Carbohydrate-active enzymes of one genome, by CAZy family (locus or protein name [GenBank protein]).
Glycoside Hydrolases (GH) in 38 proteins; GlycosylTransferases (GT) in 28 proteins; Carbohydrate Esterases (CE) in 3 proteins; Auxiliary Activitys (AA) in 1 proteins; Carbohydrate-Binding Modules (CBM) in 19 proteins

GH1 (1): CEA93_07615 [ASF93257.1]
GH2 (1): CEA93_00660 (LacZ) [ASF90660.1]
GH3 (2): CEA93_03580 [ASF91147.1]; CEA93_19855 [ASF94230.1]
GH9 (1): CEA93_03050 [ASF91049.1]
GH13 (5): CEA93_04515 (TreC) [ASF91320.1]; CEA93_15350 [ASF93416.1]; CEA93_05470 [ASF91500.1]; CEA93_15500 [ASF93443.1]; CEA93_19025 [ASF94070.1]
GH18 (1): CEA93_17705 [ASF93833.1]
GH18+CBM5 (1): CEA93_15190 [ASF93385.1]
GH19+CBM5 (1): CEA93_03945 [ASF91214.1]
GH20 (2): CEA93_11015 [ASF92539.1]; CEA93_03040 [ASF91047.1]
GH23 (3): CEA93_02005 [ASF90864.1]; CEA93_03615 [ASF91154.1]; CEA93_04310 [ASF91281.1]
GH23+CBM50+CBM50+CBM50 (1): CEA93_11090 [ASF92553.1]
GH32 (1): CEA93_07960 [ASF91976.1]
GH36 (1): CEA93_06250 [ASF91652.1]
GH73 (1): CEA93_10900 [ASF92517.1]
GH77 (1): CEA93_20020 [ASF94260.1]
GH94 (1): CEA93_03035 [ASF91046.1]
GH102 (1): CEA93_11440 [ASF92618.1]
GH103 (1): CEA93_05415 [ASF91491.1]
GHnc (4): CEA93_15015 [ASF93350.1]; CEA93_07115 [ASF91816.1]; CEA93_10015 [ASF92357.1]; CEA93_04715 [ASF91356.1]
GT1 (1): CEA93_12225 [ASF92767.1]
GT2 (8): CEA93_13595 [ASF93021.1]; CEA93_13635 [ASF93029.1]; CEA93_04590 [ASF91331.1]; CEA93_09645 [ASF92285.1]; CEA93_13600 [ASF93022.1]; CEA93_13790 [ASF93057.1]; CEA93_13775 [ASF93054.1]; CEA93_13610 [ASF93024.1]
GT4 (3): CEA93_13505 [ASF93003.1]; CEA93_04605 [ASF91334.1]; CEA93_13520 [ASF93006.1]
GT4+CE4 (1): CEA93_13730 [ASF93045.1]
GT5 (1): CEA93_06095 [ASF91622.1]
GT9 (3): CEA93_13785 [ASF93056.1]; CEA93_13740 (WaaF) [ASF93047.1]; CEA93_13795 [ASF93058.1]
GT19 (1): CEA93_11135 [ASF92560.1]
GT26 (1): CEA93_04630 [ASF91339.1]
GT28 (1): CEA93_11825 (MurG) [ASF92690.1]
GT30 (1): CEA93_13755 [ASF93050.1]
GT32 (1): CEA93_13750 [ASF93049.1]
GT35 (1): CEA93_20025 [ASF94261.1]
GT51 (2): CEA93_02970 (MrcB) [ASF91033.1]; CEA93_13015 [ASF92911.1]
GT119 (2): CEA93_11830 [ASF92691.1]; CEA93_04720 [ASF91357.1]
GT121 (1): CEA93_13735 [ASF93046.1]
CE9 (1): CEA93_04925 [ASF91398.1]
CE11 (1): CEA93_11800 [ASF92685.1]
AA10+CBM5 (1): CEA93_19745 [ASF94209.1]
CBM4+GH9 (1): CEA93_05095 [ASF91431.1]
CBM5 (1): CEA93_01060 [ASF93224.1]
CBM5+CBM73+GH18 (1): CEA93_05430 [ASF91494.1]
CBM5+GH18 (1): CEA93_18380 [ASF93956.1]
CBM34+GH13 (1): CEA93_16175 [ASF93575.1]
CBM41+CBM48+GH13+GH13 (1): CEA93_08265 [ASF92033.1]
CBM48+GH13 (2): CEA93_20015 [ASF94259.1]; CEA93_15310 (GlgX) [ASF93409.1]
CBM50 (2): CEA93_00315 [ASF90598.1]; CEA93_02630 [ASF90974.1]
CBM50+CBM50+CBM50 (1): CEA93_01385 [ASF90765.1]
CBM69 (1): CEA93_16145 [ASF93569.1]
CBM73+GH18 (1): CEA93_14005 [ASF93095.1]

The entry described above is Vibrio anguillarum 87-9-116.